Chromatin organization

Organism: Caenorhabditis elegans
Source: Reactome R-CEL-4839726; GO: chromatin organization (GO:0006325)

Inferred computationally, by protein orthology, from the curated human pathway; names of forms and residue numbers follow that pathway's proteins.

Child pathways:
- Chromatin modifying enzymes
- ATP-dependent chromatin remodelers

Evidence (PubMed): 33711345, 33257899, 15598472, 21332355, 26745824, 9305837, 21342762, 27346641

Members (sub-pathways included) (81): B0025.4, C27A2.7, Y43F4B.10, act-2, amx-1, ash-2, atf-7, bcl-11, bcl-7, cdk-4, chd-3, chd-7, che-1, cyd-1, dcp-66, dot-1.1, dpff-1, egl-43, ham-3, hat-1, hda-1, hda-2, hda-3, his-1, his-2, his-40, his-71, hmp-2, htz-1, jhdm-1, jmjd-1.1, jmjd-1.2, jmjd-2, jmjd-3.1, jmjd-3.2, jmjd-3.3, let-418, let-526, lin-40, lin-49, lin-53, lsy-12, mbd-2, mep-1, met-2, nhr-41, nhr-91, pbrm-1, phf-14, phf-15, pqn-15, prmt-1, prmt-5, prmt-7, psr-1, rba-1, rbbp-5, rbr-2, set-1, set-10, set-14, set-16, set-18, set-2, set-27, set-30, smo-1, snfc-5, spr-5, swsn-1, swsn-2.2, swsn-3, swsn-4, swsn-6, swsn-9, ubc-9, utx-1, wdr-5.1, zfp-1, zfp-2, ztf-16